Molybdopterin biosynthesis in Franconibacter pulveris

Class: Cofactor biosynthesis. Proteins placed by automatic annotation (unreviewed entries).

Member: molybdopterin synthase (EC 2.8.1.12). Genes: moaE (ACH50_15995, A0A0J8VK29)
  2 [molybdopterin-synthase sulfur-carrier protein]-C-terminal-Gly-aminoethanethioate + cyclic pyranopterin phosphate + H2O = molybdopterin + 2 [molybdopterin-synthase sulfur-carrier protein]-C-terminal Gly-Gly + 2 H(+) [RHEA:26333]
Member: molybdopterin adenylyltransferase (EC 2.7.7.75). Genes: mogA (ACH50_08025, A0A0J8VPG7)
  molybdopterin + ATP + H(+) = adenylyl-molybdopterin + diphosphate [RHEA:31331]
Member: molybdopterin molybdotransferase (EC 2.10.1.1). Genes: ACH50_16235 (A0A0J8VJZ9)
  adenylyl-molybdopterin + molybdate = Mo-molybdopterin + AMP + H(+) [RHEA:35047]
Member: GTP 3',8-cyclase (EC 4.1.99.22). Genes: moaA (ACH50_15975, A0A0J8VIZ3)
  GTP + AH2 + S-adenosyl-L-methionine = (8S)-3',8-cyclo-7,8-dihydroguanosine 5'-triphosphate + 5'-deoxyadenosine + L-methionine + A + H(+) [RHEA:49576]
Member: cyclic pyranopterin monophosphate synthase (EC 4.6.1.17). Genes: moaC (ACH50_15985, A0A0J8VLQ9)
  (8S)-3',8-cyclo-7,8-dihydroguanosine 5'-triphosphate = cyclic pyranopterin phosphate + diphosphate [RHEA:49580]
Other members. Genes: moaD (ACH50_15990, A0A0J8VJV1), ACH50_15980 (A0A0J8Y7T5)
